L-tryptophan biosynthesis in Halopenitus persicus

Class: Amino-acid biosynthesis. Proteins placed by automatic annotation (unreviewed entries).

Sub-pathway: L-tryptophan from chorismate
Step 1 of 5: anthranilate synthase (EC 4.1.3.27). Genes: trpE (SAMN05216564_101531, A0A1H3EQS5)
  chorismate + L-glutamine = anthranilate + pyruvate + L-glutamate + H(+) [RHEA:21732]
Step 2 of 5: anthranilate phosphoribosyltransferase (EC 2.4.2.18). Genes: trpD (SAMN05216564_101533, A0A1H3EPJ6)
  N-(5-phospho-beta-D-ribosyl)anthranilate + diphosphate = 5-phospho-alpha-D-ribose 1-diphosphate + anthranilate [RHEA:11768]
Step 3 of 5: phosphoribosylanthranilate isomerase (EC 5.3.1.24). Genes: trpF (SAMN05216564_101532, A0A1H3EP56)
  N-(5-phospho-beta-D-ribosyl)anthranilate = 1-(2-carboxyphenylamino)-1-deoxy-D-ribulose 5-phosphate [RHEA:21540]
Step 4 of 5: indole-3-glycerol-phosphate synthase (EC 4.1.1.48). Genes: trpC (SAMN05216564_102383, A0A1H3G8Y7)
  1-(2-carboxyphenylamino)-1-deoxy-D-ribulose 5-phosphate + H(+) = (1S,2R)-1-C-(indol-3-yl)glycerol 3-phosphate + CO2 + H2O [RHEA:23476]
Step 5 of 5: tryptophan synthase (EC 4.2.1.20). Genes: trpA (SAMN05216564_102385, A0A1H3G9C2), trpB (SAMN05216564_102384, A0A1H3GB06), trpB (SAMN05216564_103388, A0A1H3HQE1)
  (1S,2R)-1-C-(indol-3-yl)glycerol 3-phosphate + L-serine = D-glyceraldehyde 3-phosphate + L-tryptophan + H2O [RHEA:10532]

Not placed at a step:
Member: isochorismate synthase (EC 5.4.4.2). Genes: SAMN05216564_103301 (A0A1H3HIT1)
  chorismate = isochorismate [RHEA:18985]
